Target: Fgfrl1
Organism: Mus musculus (translated from human by orthology)
Identifier: Q91V87
Protein name: Fibroblast growth factor receptor-like 1

Regulation collected from pathway and interaction resources:
1. Fgf8 acts on Fgfrl1 [CellTalkDB, ICELLNET, connectomeDB2020; PMID 23112089, 19920134]
2. Fgf1 (Fibroblast growth factor 1) acts on Fgfrl1 [CellTalkDB, EMBRACE, Fantom5, STRING, iTALK; PMID 32196115]
3. Fgf10 (Fibroblast growth factor 10) acts on Fgfrl1 [CellTalkDB, connectomeDB2020; PMID 19920134]
4. Fgf2 (Fibroblast growth factor 2) acts on Fgfrl1 [CellTalkDB, Cellinker, EMBRACE, Fantom5, HPRD, Ramilowski2015, connectomeDB2020, iTALK; PMID 11418238]
5. Fgf22 (Fibroblast growth factor 22) acts on Fgfrl1 [ICELLNET, connectomeDB2020; PMID 19920134]
6. Fgf3 acts on Fgfrl1 [ICELLNET, connectomeDB2020; PMID 19920134]
7. Fgf4 (Fibroblast growth factor 4) acts on Fgfrl1 [ICELLNET, connectomeDB2020; PMID 19920134]
8. Gpc4 (Glypican-4) acts on Fgfrl1 [Cellinker; PMID 32589946]
9. Gpc6 acts on Fgfrl1 [Cellinker; PMID 32589946]
10. Nr0b2 (Nuclear receptor subfamily 0 group B member 2) acts on Fgfrl1 [Cellinker; PMID 23640895]
11. Nrxn2 (Neurexin-2) acts on Fgfrl1 [Cellinker; PMID 32589946]
12. Nrxn2 (Neurexin-2-beta) acts on Fgfrl1 [Cellinker; PMID 32589946]
13. Mycn (N-myc proto-oncogene protein) induces transcription of Fgfrl1 [HTRI, HTRIdb, DoRothEA confidence D; PMID 16093321]